Pathway: Galactose metabolism - Marinobacter shengliensis
KEGG pathway mshe00052
Organism: Marinobacter shengliensis (Prokaryotes > Bacteria > other Gammaproteobacteria > Marinobacter)
Projected from a reference pathway through KEGG orthologs, so not all of it need apply to this organism.
Class: Metabolism > Carbohydrate metabolism

[Reactions]
- UDP-alpha-D-galactose <=> UDP-glucose. UDP-glucose <=> UDP-alpha-D-galactose (R00291, EC 5.1.3.2). Catalysed by UDP-glucose 4-epimerase: galE (MAALD49_17600), MAALD49_18440.
- D-Tagatose 6-phosphate <=> D-Tagatose 1,6-bisphosphate. D-Tagatose 6-phosphate + ATP <=> D-Tagatose 1,6-bisphosphate + ADP (R03236, EC 2.7.1.11). Catalysed by ATP-dependent phosphofructokinase / diphosphate-dependent phosphofructokinase: pfp (MAALD49_09470).
- alpha-D-Glucose <=> alpha-D-Glucose 6-phosphate. ATP + alpha-D-Glucose <=> ADP + alpha-D-Glucose 6-phosphate (R01786, EC 2.7.1.2). Catalysed by glucokinase: glk (MAALD49_15960).
- Sucrose => D-Glucose + D-Fructose. Sucrose + H2O <=> D-Fructose + D-Glucose (R00801, EC 3.2.1.20). Catalysed by alpha-glucosidase: algA (MAALD49_16040).
- D-Glucose 1-phosphate <=> UDP-glucose. UTP + D-Glucose 1-phosphate <=> Diphosphate + UDP-glucose (R00289, EC 2.7.7.9). Catalysed by UTP--glucose-1-phosphate uridylyltransferase: galU (MAALD49_18000).
- D-Glucose 1-phosphate <=> alpha-D-Glucose 6-phosphate (R00959, EC 5.4.2.2). Catalysed by phosphomannomutase / phosphoglucomutase: MAALD49_35430.
